Organism: marine gamma proteobacterium HTCC2143. Proteins placed by automatic annotation (unreviewed entries).

Sub-pathway: glutaryl-CoA from L-lysine
Step 6 of 6: dihydrolipoyllysine-residue succinyltransferase (EC 2.3.1.61). Genes: GP2143_03723 (A0YD96)
  N(6)-[(R)-dihydrolipoyl]-L-lysyl-[protein] + succinyl-CoA = N(6)-[(R)-S(8)-succinyldihydrolipoyl]-L-lysyl-[protein] + CoA [RHEA:15213]

Pathway: L-lysine degradation via saccharopine pathway (amino-acid degradation) in marine gamma proteobacterium HTCC2143.
